One subsystem of Plantibacter_sp__Leaf1_SEED_model (roschlec/phdproject), a genome-scale metabolic model of Plantibacter sp. Leaf1: 4 reactions and 5 genes.
The model file names no subsystems; reactions are grouped by the subsystem or pathway that their identifiers have in BiGG, VMH, KEGG or MetaCyc, so a group may be only a fragment of its pathway.

- ATP + L-Alanine + UDP-MurNAc => ADP + Phosphate + H+ + UDP-N-acetylmuramoyl-L-alanine in the cytosol_0. UDP-N-acetylmuramate:L-alanine ligase (ADP-forming) (EC 6.3.2.8), encoded by fig|1735669.4.peg.1388.
- ATP + D-Glutamate + UDP-N-acetylmuramoyl-L-alanine => ADP + Phosphate + H+ + UDP-N-acetylmuramoyl-L-alanyl-D-glutamate in the cytosol_0. UDP-N-acetylmuramoyl-L-alanine:D-glutamate ligase(ADP-forming) (EC 6.3.2.9), encoded by fig|1735669.4.peg.1385.
- L-Glutamate <=> D-Glutamate in the cytosol_0. glutamate racemase (EC 5.1.1.3), encoded by fig|1735669.4.peg.2021 or fig|1735669.4.peg.3329.
- D-Glutamate <=> H2O + 5-Oxo-D-proline in the cytosol_0. D glutamate hydro lyase cyclizing 5 oxo D proline forming (EC 4.2.1.48), encoded by fig|1735669.4.peg.3443.

Subsystem: D-Glutamine and D-glutamate metabolism